Sphingolipid metabolism - Paenibacillus amylolyticus
KEGG pathway pamy00600
Organism: Paenibacillus amylolyticus (Prokaryotes > Bacteria > Bacilli > Paenibacillus)
Projected from a reference pathway through KEGG orthologs, so not all of it need apply to this organism.
Class: Metabolism > Lipid metabolism

Reactions
* Digalactosylceramide => Galactosylceramide. Digalactosylceramide + H2O <=> Galactosylceramide + D-Galactose (R04019, EC 3.2.1.22). Catalysed by alpha-galactosidase: V6668_01280; alpha-galactosidase: V6668_04205.
* alpha-D-Galactosyl-(1->4)-beta-D-galactosyl-(1->4)-beta-D-glucosyl-(1<->1)-ceramide => Lactosylceramide. alpha-D-Galactosyl-(1->4)-beta-D-galactosyl-(1->4)-beta-D-glucosyl-(1<->1)-ceramide + H2O <=> D-Galactose + Lactosylceramide (R03618, EC 3.2.1.22). Catalysed by alpha-galactosidase: V6668_01280; alpha-galactosidase: V6668_04205.
